L-threonine biosynthesis in Saccharopolyspora flava

Class: Amino-acid biosynthesis. Proteins placed by automatic annotation (unreviewed entries).

Sub-pathway: L-threonine from L-aspartate
Step 1 of 5: aspartate kinase (EC 2.7.2.4). Genes: SAMN05660874_05103 (A0A1I6UNT3)
  L-aspartate + ATP = 4-phospho-L-aspartate + ADP [RHEA:23776]
Step 2 of 5: aspartate-semialdehyde dehydrogenase (EC 1.2.1.11). Genes: asd (SAMN05660874_05102, A0A1I6UNS0)
  L-aspartate 4-semialdehyde + phosphate + NADP(+) = 4-phospho-L-aspartate + NADPH + H(+) [RHEA:24284]
Step 3 of 5: homoserine dehydrogenase (EC 1.1.1.3). Genes: SAMN05660874_00730 (A0A1I6PFM4)
  L-homoserine + NAD(+) = L-aspartate 4-semialdehyde + NADH + H(+) [RHEA:15757]
  L-homoserine + NADP(+) = L-aspartate 4-semialdehyde + NADPH + H(+) [RHEA:15761]
Step 3 of 5: homoserine dehydrogenase (EC 1.1.1.3). Genes: SAMN05660874_02741 (A0A1I6RYU0)
  L-homoserine + NADP(+) = L-aspartate 4-semialdehyde + NADPH + H(+) [RHEA:15761]
Step 4 of 5: homoserine kinase (EC 2.7.1.39). Genes: thrB (SAMN05660874_00728, A0A1I6PFF1)
  L-homoserine + ATP = O-phospho-L-homoserine + ADP + H(+) [RHEA:13985]
Step 5 of 5: threonine synthase (EC 4.2.3.1). Genes: SAMN05660874_00729 (A0A1I6PFL2), SAMN05660874_03892 (A0A1I6TD90)
  O-phospho-L-homoserine + H2O = L-threonine + phosphate [RHEA:10840]
